Organism: Eucalyptus grandis
Source: EgrandisCyc enzyme list, placed on PMN pathways by enzyme name (computationally predicted pathway/genome database)

Steps:
1. an electron-transfer quinone + L-proline [in] => an electron-transfer quinol + H+ [in] + (S)-1-pyrroline-5-carboxylate [in] (EC 1.5.5.2; location: inner membrane (sensu Gram-negative Bacteria))
   enzyme: proline dehydrogenase, encoded by Eucgr.J01449
2. H+ + H2O + (S)-1-pyrroline-5-carboxylate <=> L-glutamate 5-semialdehyde (spontaneous)
3. L-glutamate 5-semialdehyde + H2O + NAD+ => L-glutamate + NADH + 2 H+ (EC 1.2.1.88)
   enzyme: 1-pyrroline-5-carboxylate dehydrogenase, encoded by Eucgr.G02990, Eucgr.B00436

Genes (3): Eucgr.J01449, Eucgr.G02990, Eucgr.B00436

The pathway described above is: L-proline degradation

Identifier: PROUT-PWY
Synonyms: L-proline utilization
Pathway class: L-proline Degradation
Evidence in the reference record: experimental

Summary (from the reference record of this pathway):
Like in other organisms, proline degradation in plants is catalyzed by sequential actions of two enzymes, proline dehydrogenase 1 and 1-pyrroline-5-carboxylate dehydrogenase. The cofactor of the former is unknown, whereas 1-pyrroline-5-carboxylate dehydrogenase uses both NAD+ and NADP+ as a cofactor, with a preference for NAD+. Both enzymes are localized in the mitochondria [PMID 12223682].
